L-histidine biosynthesis in Brettanomyces nanus

Class: Amino-acid biosynthesis. Proteins placed by automatic annotation (unreviewed entries).

Sub-pathway: L-histidine from 5-phospho-alpha-D-ribose 1-diphosphate
Step 1 of 9: ATP phosphoribosyltransferase (EC 2.4.2.17). Genes: HIS1 (FOA43_002887, A0A875S6A6)
  1-(5-phospho-beta-D-ribosyl)-ATP + diphosphate = 5-phospho-alpha-D-ribose 1-diphosphate + ATP [RHEA:18473]
Step 3 of 9: phosphoribosyl-AMP cyclohydrolase (EC 3.5.4.19); phosphoribosyl-ATP diphosphatase (EC 3.6.1.31); histidinol dehydrogenase (EC 1.1.1.23). Genes: FOA43_002997 (A0A875RPZ0)
  1-(5-phospho-beta-D-ribosyl)-5'-AMP + H2O = 1-(5-phospho-beta-D-ribosyl)-5-[(5-phospho-beta-D-ribosylamino)methylideneamino]imidazole-4-carboxamide [RHEA:20049]
  1-(5-phospho-beta-D-ribosyl)-ATP + H2O = 1-(5-phospho-beta-D-ribosyl)-5'-AMP + diphosphate + H(+) [RHEA:22828]
  L-histidinol + 2 NAD(+) + H2O = L-histidine + 2 NADH + 3 H(+) [RHEA:20641]
Step 4 of 9: 1-(5-phosphoribosyl)-5-[(5-phosphoribosylamino)methylideneamino]imidazole-4-carboxamide isomerase (EC 5.3.1.16). Genes: FOA43_001505 (A0A875RXI7)
  1-(5-phospho-beta-D-ribosyl)-5-[(5-phospho-beta-D-ribosylamino)methylideneamino]imidazole-4-carboxamide = 5-[(5-phospho-1-deoxy-D-ribulos-1-ylimino)methylamino]-1-(5-phospho-beta-D-ribosyl)imidazole-4-carboxamide [RHEA:15469]
Step 5 of 9: imidazole glycerol-phosphate synthase (EC 4.3.2.10); glutaminase (EC 3.5.1.2). Genes: HIS7 (FOA43_002005, A0A875S182)
  5-[(5-phospho-1-deoxy-D-ribulos-1-ylimino)methylamino]-1-(5-phospho-beta-D-ribosyl)imidazole-4-carboxamide + L-glutamine = D-erythro-1-(imidazol-4-yl)glycerol 3-phosphate + 5-amino-1-(5-phospho-beta-D-ribosyl)imidazole-4-carboxamide + L-glutamate + H(+) [RHEA:24793]
  L-glutamine + H2O = L-glutamate + NH4(+) [RHEA:15889]
Step 6 of 9: imidazoleglycerol-phosphate dehydratase (EC 4.2.1.19). Genes: HIS3 (FOA43_002079, A0A875S007)
  D-erythro-1-(imidazol-4-yl)glycerol 3-phosphate = 3-(imidazol-4-yl)-2-oxopropyl phosphate + H2O [RHEA:11040]
Step 8 of 9: histidinol-phosphatase (EC 3.1.3.15). Genes: FOA43_000057 (A0A875RVU9)
  L-histidinol phosphate + H2O = L-histidinol + phosphate [RHEA:14465]
